Organism: Amborella trichopoda
Source: MapMan bin assignment (PLAZA 5.0)

Genes assigned to this bin (1):
- ATR0219G007

MapMan bin: Protein biosynthesis > ribosome biogenesis > large ribosomal subunit (LSU) > LSU processome > pre-60S ribosomal subunit nuclear export > export factor (Bud20)
Identifier: 17.1.2.2.2.3
Parent bin: Protein biosynthesis > ribosome biogenesis > large ribosomal subunit (LSU) > LSU processome > pre-60S ribosomal subunit nuclear export
